Methylophilus_sp__Leaf414_SEED_model (roschlec/phdproject): Histidine metabolism
Organism: Methylophilus sp. Leaf414
14 reactions and 14 genes.
The model file names no subsystems; reactions are grouped by the subsystem or pathway that their identifiers have in BiGG, VMH, KEGG or MetaCyc, so a group may be only a fragment of its pathway.

- 2-Oxoglutarate + L-histidinol-phosphate <=> L-Glutamate + imidazole acetol-phosphate in the cytosol_0. 5-Amino-2-oxopentanoate:2-oxoglutarate aminotransferase (EC 2.6.1.9), encoded by fig|6666666.367529.peg.1381 and fig|6666666.367529.peg.2483.
- L-Glutamate + Formamide => H2O + N-Formimino-L-glutamate in the cytosol_0. N-Formimino-L-glutamate formiminohydrolase (EC 3.5.3.8), encoded by fig|6666666.367529.peg.2818.
- L-Glutamate + 5-Formiminotetrahydrofolate <=> Tetrahydrofolate + N-Formimino-L-glutamate in the cytosol_0. 5-Formiminotetrahydrofolate:L-glutamate N-formiminotransferase (EC 2.1.2.5), encoded by fig|6666666.367529.peg.1331.
- ATP + PRPP => PPi + H+ + Phosphoribosyl-ATP in the cytosol_0. 1 5 phospho D ribosyl ATP diphosphate phospho alpha D ribosyl transferase (EC 2.4.2.17), encoded by fig|6666666.367529.peg.150 and unknown gene.
- H2O + Phosphoribosyl-ATP => PPi + 2 H+ + Phosphoribosyl-AMP in the cytosol_0. Phosphoribosyl-ATP pyrophosphohydrolase (EC 3.6.1.31), encoded by fig|6666666.367529.peg.1388 and fig|6666666.367529.peg.1389.
- H2O + Phosphoribosyl-AMP <=> phosphoribosylformiminoaicar-phosphate in the cytosol_0. 1-(5-phospho-D-ribosyl)-AMP 1,6-hydrolase (EC 3.5.4.19), encoded by fig|6666666.367529.peg.1389 and fig|6666666.367529.peg.1388.
- H+ + phosphoribosylformiminoaicar-phosphate <=> phosphoribulosylformimino-AICAR-phosphate in the cytosol_0. N 5 Phospho D ribosylformimino 5 amino 1 5 phospho D ribosyl 4 imidazolecarboxamide ketol isomerase (EC 5.3.1.16), encoded by fig|6666666.367529.peg.1386.
- L-Glutamine + phosphoribulosylformimino-AICAR-phosphate => L-Glutamate + 2 H+ + D-erythro-imidazol-glycerol-phosphate + AICAR in the cytosol_0. Imidazole-glycerol-3-phosphate synthase (EC 2.4.2.-, 4.1.3.-, 4.3.2.10), encoded by fig|6666666.367529.peg.1385 and unknown gene.
- D-erythro-imidazol-glycerol-phosphate => H2O + imidazole acetol-phosphate in the cytosol_0. D-erythro-1-(Imidazol-4-yl)glycerol 3-phosphate hydro-lyase (EC 4.2.1.19), encoded by fig|6666666.367529.peg.1384.
- H2O + L-histidinol-phosphate => Phosphate + L-Histidinol in the cytosol_0. L-Histidinol-phosphate phosphohydrolase (EC 3.1.3.15), encoded by fig|6666666.367529.peg.1701.
- NAD + L-Histidinol <=> NADH + H+ + L-Histidinal in the cytosol_0. L-Histidinol:NAD+ oxidoreductase (EC 1.1.1.23), encoded by fig|6666666.367529.peg.1380 or fig|6666666.367529.peg.1380.
- H2O + NAD + L-Histidinal => NADH + 2 H+ + L-Histidine in the cytosol_0. L-Histidinal:NAD+ oxidoreductase (EC 1.1.1.23), encoded by fig|6666666.367529.peg.1380 or fig|6666666.367529.peg.1380.
- H+ + L-Histidine <=> CO2 + Histamine in the cytosol_0. L histidine carboxy lyase histamine forming (EC 4.1.1.22, 4.1.1.28), encoded by fig|6666666.367529.peg.653.
- H2O + NAD + Imidazole acetaldehyde => NADH + 2 H+ + 4-Imidazoleacetate in the cytosol_0. Imidazole acetaldehyde:NAD+ oxidoreductase (EC 1.2.1.3), encoded by fig|6666666.367529.peg.2579.

Genes: fig|6666666.367529.peg.1381, fig|6666666.367529.peg.2483, fig|6666666.367529.peg.150, fig|6666666.367529.peg.1701, fig|6666666.367529.peg.1380, fig|6666666.367529.peg.1389, fig|6666666.367529.peg.1388, fig|6666666.367529.peg.1386, fig|6666666.367529.peg.1385, fig|6666666.367529.peg.2579, fig|6666666.367529.peg.2818, fig|6666666.367529.peg.653, fig|6666666.367529.peg.1384, fig|6666666.367529.peg.1331